MapMan bin: Photosynthesis > photophosphorylation > photosystem II > LHC-II complex
Species: Lotus japonicus
Database: MapMan bin assignment (MapMan store resource 543)
Identifier: 1.1.1.1
Parent bin: Photosynthesis > photophosphorylation > photosystem II
Child terms with annotated genes: Photosynthesis > photophosphorylation > photosystem II > LHC-II complex > component LHCb1/2/3 (5); Photosynthesis > photophosphorylation > photosystem II > LHC-II complex > component LHCb4 (2); Photosynthesis > photophosphorylation > photosystem II > LHC-II complex > component LHCb5 (1); Photosynthesis > photophosphorylation > photosystem II > LHC-II complex > component LHCb6 (1); Photosynthesis > photophosphorylation > photosystem II > LHC-II complex > component LHCq (1)

Photosynthesis > photophosphorylation > photosystem II > LHC-II complex > component LHCb1/2/3 (5):
- lotjagi1g1v0009300
- lotjagi2g1v0128900
- lotjagi2g1v0129100
- lotjagi3g1v0324800
- lotjagi4g1v0026000

Photosynthesis > photophosphorylation > photosystem II > LHC-II complex > component LHCb4 (2):
lotjagi3g1v0210100, lotjagi6g1v0073100

Photosynthesis > photophosphorylation > photosystem II > LHC-II complex > component LHCb5 (1):
- lotjagi2g1v0162400

Photosynthesis > photophosphorylation > photosystem II > LHC-II complex > component LHCb6 (1):
- lotjagi6g1v0353900

Photosynthesis > photophosphorylation > photosystem II > LHC-II complex > component LHCq (1):
lotjagi5g1v0000500
